Chondroitin sulfate biosynthesis in Oryctolagus cuniculus

Class: Glycan metabolism. Proteins placed by automatic annotation (unreviewed entries).

Member: protein xylosyltransferase (EC 2.4.2.26). Genes: XYLT2 (G1SM40), ENSOCUG00000004855.4 (G1SMN5)
  L-seryl-[protein] + UDP-alpha-D-xylose = 3-O-(beta-D-xylosyl)-L-seryl-[protein] + UDP + H(+) [RHEA:50192]
